A KEGG organism pathway
Organism: Molossus molossus (Pallas's mastiff bat) (Eukaryotes > Animals > Mammals > Chiroptera)
Projected from a reference pathway through KEGG orthologs, so not all of it need apply to this organism.

Genes
- 118633424: C-C chemokine receptor type 5-like [K04180]
- CXCR4 (118625406): C-X-C chemokine receptor type 4 [K04189]
- CD4 (118623896): T-cell surface glycoprotein CD4 [K06454]

Name of this pathway: Virion - Human immunodeficiency virus - Molossus molossus (Pallas's mastiff bat)
KEGG pathway mmf03260
Class: Genetic Information Processing > Information processing in viruses
